Cysteine and methionine metabolism - Thermomonospora curvata
KEGG pathway tcu00270
Organism: Thermomonospora curvata (Prokaryotes > Bacteria > Actinomycetota > Thermomonospora)
The steps and any description are KEGG's general ones. This genome's genes are matched to them by orthology.
Class: Metabolism > Amino acid metabolism

Methionine degradation (module M00035, complete in this genome):
1. L-Methionine => S-Adenosyl-L-methionine. Orthophosphate + Diphosphate + S-Adenosyl-L-methionine <=> ATP + L-Methionine + H2O (R00177, EC 2.5.1.6). Catalysed by S-adenosylmethionine synthetase: Tcur_3004.
2. S-Adenosyl-L-methionine => S-Adenosyl-L-homocysteine. S-Adenosyl-L-methionine + DNA cytosine <=> S-Adenosyl-L-homocysteine + 5-Methylcytosine in DNA (R04858, EC 2.1.1.37). Catalysed by DNA (cytosine-5)-methyltransferase 1: Tcur_4863.
3. S-Adenosyl-L-homocysteine => L-Homocysteine. S-Adenosyl-L-homocysteine + H2O <=> Adenosine + L-Homocysteine (R00192, EC 3.13.2.1). Catalysed by adenosylhomocysteinase: Tcur_4055, Tcur_4056.
4. L-Serine + L-Homocysteine => L-Cystathionine. L-Serine + L-Homocysteine <=> L-Cystathionine + H2O (R01290, EC 4.2.1.22). Catalysed by cystathionine beta-synthase: Tcur_1048.

Methionine biosynthesis, aspartate => homoserine => methionine (module M00017, partly present):
1. L-Aspartate => 4-Phospho-L-aspartate. ATP + L-Aspartate <=> ADP + 4-Phospho-L-aspartate (R00480, EC 2.7.2.4). Catalysed by aspartate kinase: Tcur_4886.
2. 4-Phospho-L-aspartate => L-Aspartate 4-semialdehyde. L-Aspartate 4-semialdehyde + Orthophosphate + NADP+ <=> 4-Phospho-L-aspartate + NADPH + H+ (R02291, EC 1.2.1.11). Catalysed by aspartate-semialdehyde dehydrogenase: Tcur_4887.
3. L-Aspartate 4-semialdehyde <=> L-Homoserine. L-Homoserine + NAD+ <=> L-Aspartate 4-semialdehyde + NADH + H+ (R01773, EC 1.1.1.3). Catalysed by homoserine dehydrogenase: Tcur_3939. Alternatively: L-Homoserine + NADP+ <=> L-Aspartate 4-semialdehyde + NADPH + H+ (R01775, EC 1.1.1.3). Catalysed by homoserine dehydrogenase: Tcur_3939.
4. L-Homoserine <=> O-Succinyl-L-homoserine. Succinyl-CoA + L-Homoserine <=> CoA + O-Succinyl-L-homoserine (R01777, EC 2.3.1.46). Catalysed by homoserine O-acetyltransferase/O-succinyltransferase: Tcur_1457.
5. O-Succinyl-L-homoserine => L-Cystathionine. O-Succinyl-L-homoserine + L-Cysteine <=> L-Cystathionine + Succinate (R03260, EC 2.5.1.48). Catalysed by cystathionine gamma-synthase: Tcur_1050.
6. From the product of step 3: L-Homoserine => O-Phospho-L-homoserine. ATP + L-Homoserine <=> ADP + O-Phospho-L-homoserine (R01771, EC 2.7.1.39). Catalysed by homoserine kinase: Tcur_3936.
7. O-Phospho-L-homoserine => L-Cystathionine. Reaction R13363. No gene is listed for this step.
8. L-Cystathionine => L-Homocysteine. Reaction R01286. No gene is listed for this step.
9. L-Homocysteine => L-Methionine. 5-Methyltetrahydrofolate + L-Homocysteine <=> Tetrahydrofolate + L-Methionine (R00946, EC 2.1.1.13). Catalysed by 5-methyltetrahydrofolate--homocysteine methyltransferase: Tcur_2292.

Further reactions:
- S-Adenosylmethioninamine => 5'-Methylthioadenosine. S-Adenosylmethioninamine + Putrescine <=> 5'-Methylthioadenosine + Spermidine (R01920, EC 2.5.1.16). Catalysed by spermidine synthase: Tcur_1156.
- 5'-Methylthioadenosine => S-Methyl-5-thio-D-ribose 1-phosphate. 5'-Methylthioadenosine + Orthophosphate <=> Adenine + S-Methyl-5-thio-D-ribose 1-phosphate (R01402, EC 2.4.2.28). Catalysed by 5'-methylthioadenosine phosphorylase: Tcur_0904; purine-nucleoside/S-methyl-5'-thioadenosine phosphorylase / adenosine deaminase: Tcur_3850.
- S-Methyl-5-thio-D-ribose 1-phosphate <=> S-Methyl-5-thio-D-ribulose 1-phosphate (R04420, EC 5.3.1.23). Catalysed by methylthioribose-1-phosphate isomerase: Tcur_1971.
- O-Acetyl-L-serine + Hydrogen sulfide => L-Cysteine. O-Acetyl-L-serine + Hydrogen sulfide <=> L-Cysteine + Acetate (R00897, EC 2.5.1.47). Catalysed by cysteine synthase: Tcur_4925.
- L-Methionine => Methanethiol. L-Methionine + H2O <=> Methanethiol + Ammonia + 2-Oxobutanoate (R00654, EC 4.4.1.11). Catalysed by methionine-gamma-lyase: Tcur_3821.
- Methanethiol => L-Methionine. O-Acetyl-L-homoserine + Methanethiol <=> L-Methionine + Acetate (R00651, EC 2.5.1.49). Catalysed by O-acetylhomoserine (thiol)-lyase: Tcur_1458.
- L-Homoserine => O-Acetyl-L-homoserine. Acetyl-CoA + L-Homoserine <=> CoA + O-Acetyl-L-homoserine (R01776, EC 2.3.1.31). Catalysed by homoserine O-acetyltransferase/O-succinyltransferase: Tcur_1457.
- O-Acetyl-L-homoserine => L-Homocysteine. O-Acetyl-L-homoserine + Hydrogen sulfide <=> L-Homocysteine + Acetate (R01287, EC 2.5.1.49). Catalysed by O-acetylhomoserine (thiol)-lyase: Tcur_1458.
- O-Acetyl-L-homoserine => L-Homocysteine. O-Acetyl-L-homoserine + Thiosulfate + Thioredoxin + H+ <=> L-Homocysteine + Sulfite + Thioredoxin disulfide + Acetate (R02026). Catalysed by cystathionine gamma-synthase: Tcur_1050; O-acetylhomoserine (thiol)-lyase: Tcur_1458.
- O-Acetyl-L-homoserine => L-Cystathionine. O-Acetyl-L-homoserine + L-Cysteine <=> L-Cystathionine + Acetate (R03217, EC 2.5.1.48). Catalysed by cystathionine gamma-synthase: Tcur_1050.
- O-Succinyl-L-homoserine => 2-Oxobutanoate. O-Succinyl-L-homoserine + H2O <=> 2-Oxobutanoate + Succinate + Ammonia (R00999, EC 2.5.1.48). Catalysed by cystathionine gamma-synthase: Tcur_1050.
- 2-Oxobutanoate <=> (S)-2-Aminobutanoate. (S)-2-Aminobutanoate + 2-Oxoglutarate <=> 2-Oxobutanoate + L-Glutamate (R10991, EC 2.6.1.42). Catalysed by branched-chain amino acid aminotransferase: Tcur_3543, Tcur_2046.
- (S)-2-Aminobutanoate => gamma-L-Glutamyl-L-2-aminobutyrate. ATP + L-Glutamate + (S)-2-Aminobutanoate <=> ADP + Orthophosphate + gamma-L-Glutamyl-L-2-aminobutyrate (R10993, EC 6.3.2.2). Catalysed by glutamate---cysteine ligase: Tcur_3641.
- O-Succinyl-L-homoserine => L-Homocysteine. O-Succinyl-L-homoserine + Hydrogen sulfide <=> L-Homocysteine + Succinate (R01288, EC 2.5.1.48). Catalysed by cystathionine gamma-synthase: Tcur_1050.
- 3-Sulfino-L-alanine => 3-Sulfinylpyruvate. 3-Sulfino-L-alanine + 2-Oxoglutarate <=> 3-Sulfinylpyruvate + L-Glutamate (R02619, EC 2.6.1.1). Catalysed by aspartate aminotransferase: Tcur_2617, Tcur_4358.
- Mercaptopyruvate => Pyruvate. Mercaptopyruvate + Thioredoxin <=> Hydrogen sulfide + Pyruvate + Thioredoxin disulfide (R03105, EC 2.8.1.2). Catalysed by thiosulfate/3-mercaptopyruvate sulfurtransferase: Tcur_1631, Tcur_0602.
- L-Cysteine <=> Mercaptopyruvate. L-Cysteine + 2-Oxoglutarate <=> Mercaptopyruvate + Glutamate (R00896, EC 2.6.1.1). Catalysed by aspartate aminotransferase: Tcur_2617, Tcur_4358.
- L-Cysteate <=> 3-Sulfopyruvate. L-Cysteate + 2-Oxoglutarate <=> 3-Sulfopyruvate + L-Glutamate (R02433, EC 2.6.1.1). Catalysed by aspartate aminotransferase: Tcur_2617, Tcur_4358.
- O-Phospho-L-serine <=> 3-Phosphonooxypyruvate. O-Phospho-L-serine + 2-Oxoglutarate <=> 3-Phosphonooxypyruvate + L-Glutamate (R04173, EC 2.6.1.52). Catalysed by phosphoserine aminotransferase: Tcur_0832.
- 3-Phosphonooxypyruvate <=> 3-Phospho-D-glycerate. 3-Phospho-D-glycerate + NAD+ <=> 3-Phosphonooxypyruvate + NADH + H+ (R01513, EC 1.1.1.95). Catalysed by D-3-phosphoglycerate dehydrogenase / 2-oxoglutarate reductase: Tcur_3546.
- O-Phospho-L-serine => L-Cysteine. O-Phospho-L-serine + Hydrogen sulfide <=> L-Cysteine + Orthophosphate (R07274, EC 2.5.1.47). Catalysed by cysteine synthase: Tcur_4925.
- (2R)-3-Sulfolactate <=> 3-Sulfopyruvate. (2R)-3-Sulfolactate + NAD+ <=> 3-Sulfopyruvate + NADH + H+ (R07136, EC 1.1.1.37). Catalysed by malate dehydrogenase: Tcur_4209.

Modules complete in this genome:
- Methionine degradation (M00035)
